zeaxanthin biosynthesis

Organism: Spirodela polyrhiza
Source: SpirodelaCyc enzyme list, placed on PMN pathways by enzyme name (computationally predicted pathway/genome database)

Identifier: PWY-5944
Pathway class: C40 Carotenoid Biosynthesis
Part of: superpathway of carotenoid biosynthesis in plants
Linked pathways: β-carotene -> β-carotene biosynthesis
Evidence in the reference record: computational

Summary (from the reference record of this pathway):
General information: Carotenoids with cyclic ends are integral constituents of plants, algae and cyanobacteria photosynthetic reaction centers. Animals, including humans, cannot synthesize carotenoids, although they are an essential source of retinoids and vitamin A. These isoprenoids pigments are lipid-soluble and are involved in a variety of functions including: protection against photooxidative stress through energy-dissipation of excess light absorbed by the antenna pigments; light-harvest for photosynthesis; the prominent lutein, as well as zeaxanthin, are involved in the reduction of cataract and macular degeneration; others are exploited as coloring agents in flowers and fruits to attract pollinators (and in industry as food colorant) and agents of seed dispersal; finally they are precursors for the plant growth hormone abscisic acid and vitamin A (for a succinct review of the applications of carotenoids, see [PMID 15012246]). Carotenoids are C40 isoprenoids which consist of eight isoprene units and can be divided in two major groups: carotene and xanthophylls. Carotenes are linear or cyclized hydrocarbons such as lycopene, α-carotene and β-carotene. Xanthophylls are oxygenated derivatives (epoxy, keto or hydroxyl groups) of carotenes; for example: lutein, zeaxanthin. The carotenoid composition varies from species to species; the concentration and composition of xanthophylls are affected by light intensity and the accumulation of specific carotenoids in fruit and flower chromoplasts is a highly, developmentally regulated process [PMID 12232210, 8485401]. Important carotenoids variations are observed during fruit ripening (for review, see [PMID 10205893]). Higher plant chloroplasts typically accumulate lutein, β-carotene, violaxanthin and neoxanthin in the thylakoid membrane-bound photosystems [PMID 1885603]. β-Carotene is generally found in the reaction center where it plays a critical photoprotective role by quenching triplet chlorophyll and singlet oxygen, and can undergo rapid degradation during photooxidation. Adjacent to the reaction centers, in the core complex proteins, β-carotene and lutein can be found [PMID 1885603, 8444169]. Finally, the surrounding antenna complexes contain xanthophylls (lutein, violaxanthin and neoxanthin) [PMID 1885603, 8444169]. In the chromoplasts of ripening fruits and flower petals, and in the chloroplasts of senescing leaves, the carotenoids are found in membranes or in oil bodies or other structures within the stroma. This pathway: Carotenes are oxygenated in various ways (hydroxylation, epoxydation, de-epoxidation) to form xanthophylls which comprise most of the carotenoid pigments in the thylakoid membranes. Hydroxylations play an important role in the oxygenation of carotenes and are catalyzed by hydroxylases acting specifically onto β or ε rings. It has been postulated that the regulation of ε-cyclase, possibly through control of gene expression, determines xanthophylls composition in leaves and other plant tissues, since its products (δ-carotene) is destined to the α-carotene branch [PMID 10205893]. Zeaxanthin is one of the most common carotenoid alcohols found in nature. It is the pigment that gives corn, saffron, and many other plants their characteristic color. Zeaxanthin breaks down to form picrocrocin and safranal, which are responsible for the taste and aroma of saffron.

Reaction steps:
1. β-carotene + dioxygen + 2 reduced ferredoxin [iron-sulfur] cluster + 2 H+ => β-cryptoxanthin + H2O + 2 oxidized ferredoxin [iron-sulfur] cluster (EC 1.14.99.-; RXN-8025)
   enzyme: Beta-carotene 3-hydroxylase, encoded by SPIPO5G0048200
2. β-cryptoxanthin + dioxygen + 2 reduced ferredoxin [iron-sulfur] cluster + 2 H+ => zeaxanthin + H2O + 2 oxidized ferredoxin [iron-sulfur] cluster (EC 1.14.99.-; RXN-8026)
   no enzyme is linked to this step in the database

Genes (1): SPIPO5G0048200
